Pathway: Two-component system - Acetilactobacillus jinshanensis
KEGG pathway lji02020
Organism: Acetilactobacillus jinshanensis (Prokaryotes > Bacteria > Bacilli > Acetilactobacillus)
Derived from the reference map by orthology, which does not show that the pathway is active here.
Class: Environmental Information Processing > Signal transduction

## Interactions and regulation (reference wiring, genes placed by orthology)
  Key: -> activation, -| inhibition, => induced expression, =| repressed expression, --- binding, -+- dissociation, ..> indirect effect, -/- lost interaction, ... state change.
  walK -> ELX58_00075 [vicR] (phosphorylation)

## Genes
  ELX58_00100: PDZ domain-containing protein [K04771; EC 3.4.21.107]
  walK (ELX58_00080): cell wall metabolism sensor histidine kinase WalK [K07652; EC 2.7.13.3]
  ELX58_00075: response regulator transcription factor [K07668]
  dnaA (ELX58_00005): chromosomal replication initiator protein DnaA [K02313]
  mprF (ELX58_06980): bifunctional lysylphosphatidylglycerol flippase/synthetase MprF [K14205; EC 2.3.2.3]
  ELX58_02510: hypothetical protein [K11619]
  glnA (ELX58_03895): type I glutamate--ammonia ligase [K01915; EC 6.3.1.2]
  glnA (ELX58_05765): type I glutamate--ammonia ligase [K01915; EC 6.3.1.2]
  ELX58_07200: low molecular weight phosphotyrosine protein phosphatase [K25307; EC 3.1.3.48]
  ELX58_01560: UDP-N-acetylglucosamine 2-epimerase (non-hydrolyzing) [K01791; EC 5.1.3.14]
